MapMan bin: RNA biosynthesis > RNA polymerase II-dependent transcription > transcription initiation > TFIIa basal transcription factor heterodimer > large subunit
Species: Actinidia chinensis
Database: MapMan bin assignment (PLAZA 5.0)
Identifier: 15.3.3.1.1
Parent bin: RNA biosynthesis > RNA polymerase II-dependent transcription > transcription initiation > TFIIa basal transcription factor heterodimer

Genes assigned to this bin (3):
- Actinidia23918
- Actinidia33769
- Actinidia34426
